Organism: Lolium perenne
Source: MapMan bin assignment (PLAZA 5.0)

Genes assigned to this bin (2):
- V3.Lp_chr2_0G3836
- V3.Lp_chr3_0G10862

MapMan bin: Protein biosynthesis > ribosome biogenesis > large ribosomal subunit (LSU) > LSU processome > 60S ribosomal subunit cytoplasmic maturation > ribosome assembly factor (eIF6)
Identifier: 17.1.2.2.3.8
Parent bin: Protein biosynthesis > ribosome biogenesis > large ribosomal subunit (LSU) > LSU processome > 60S ribosomal subunit cytoplasmic maturation
